A KEGG organism pathway
Organism: Corynebacterium guangdongense (Prokaryotes > Bacteria > Actinomycetota > Corynebacterium)
Derived from the reference map by orthology, which does not show that the pathway is active here.

Reactions:
L-Tyrosine => L-Tyrosyl-tRNA(Tyr). ATP + L-Tyrosine + tRNA(Tyr) <=> AMP + Diphosphate + L-Tyrosyl-tRNA(Tyr) (R02918, EC 6.1.1.1). Catalysed by tyrosyl-tRNA synthetase: tyrS (CGUA_06295).
L-Alanine => L-Alanyl-tRNA. ATP + L-Alanine + tRNA(Ala) <=> AMP + Diphosphate + L-Alanyl-tRNA (R03038, EC 6.1.1.7). Catalysed by alanyl-tRNA synthetase: alaS (CGUA_07170).
L-Arginine => L-Arginyl-tRNA(Arg). ATP + L-Arginine + tRNA(Arg) <=> AMP + Diphosphate + L-Arginyl-tRNA(Arg) (R03646, EC 6.1.1.19). Catalysed by arginyl-tRNA synthetase: argS (CGUA_05320).
L-Asparaginyl-tRNA(Asn) => L-Aspartyl-tRNA(Asn). L-Asparaginyl-tRNA(Asn) + L-Glutamate + Orthophosphate + ADP <=> L-Aspartyl-tRNA(Asn) + L-Glutamine + ATP + H2O (R04212, EC 6.3.5.6). Catalysed by aspartyl-tRNA(Asn)/glutamyl-tRNA(Gln) amidotransferase subunit A: gatA (CGUA_05685); aspartyl-tRNA(Asn)/glutamyl-tRNA(Gln) amidotransferase subunit B: gatB (CGUA_05750); aspartyl-tRNA(Asn)/glutamyl-tRNA(Gln) amidotransferase subunit C: gatC (CGUA_05680).
L-Cysteine => L-Cysteinyl-tRNA(Cys). ATP + L-Cysteine + tRNA(Cys) <=> AMP + Diphosphate + L-Cysteinyl-tRNA(Cys) (R03650, EC 6.1.1.16). Catalysed by cysteinyl-tRNA synthetase: cysS (CGUA_11435).
Glutaminyl-tRNA => L-Glutamyl-tRNA(Gln). Glutaminyl-tRNA + L-Glutamate + Orthophosphate + ADP <=> L-Glutamyl-tRNA(Gln) + L-Glutamine + ATP + H2O (R03905, EC 6.3.5.7). Catalysed by aspartyl-tRNA(Asn)/glutamyl-tRNA(Gln) amidotransferase subunit A: gatA; aspartyl-tRNA(Asn)/glutamyl-tRNA(Gln) amidotransferase subunit B: gatB; aspartyl-tRNA(Asn)/glutamyl-tRNA(Gln) amidotransferase subunit C: gatC.
Glycine => Glycyl-tRNA(Gly). ATP + Glycine + tRNA(Gly) <=> AMP + Diphosphate + Glycyl-tRNA(Gly) (R03654, EC 6.1.1.14). Catalysed by glycyl-tRNA synthetase: glyQS (CGUA_09830).
L-Histidine => L-Histidyl-tRNA(His). ATP + L-Histidine + tRNA(His) <=> AMP + Diphosphate + L-Histidyl-tRNA(His) (R03655, EC 6.1.1.21). Catalysed by histidyl-tRNA synthetase: hisS (CGUA_07220).
L-Isoleucine => L-Isoleucyl-tRNA(Ile). ATP + L-Isoleucine + tRNA(Ile) <=> AMP + Diphosphate + L-Isoleucyl-tRNA(Ile) (R03656, EC 6.1.1.5). Catalysed by isoleucyl-tRNA synthetase: ileS (CGUA_08655).
L-Leucine => L-Leucyl-tRNA. ATP + L-Leucine + tRNA(Leu) <=> AMP + Diphosphate + L-Leucyl-tRNA (R03657, EC 6.1.1.4). Catalysed by leucyl-tRNA synthetase: leuS (CGUA_12890).
L-Lysine => L-Lysyl-tRNA. ATP + L-Lysine + tRNA(Lys) <=> AMP + Diphosphate + L-Lysyl-tRNA (R03658, EC 6.1.1.6). Catalysed by lysyl-tRNA synthetase, class II: lysS (CGUA_11600).
L-Methionine => L-Methionyl-tRNA. ATP + L-Methionine + tRNA(Met) <=> AMP + Diphosphate + L-Methionyl-tRNA (R03659, EC 6.1.1.10). Catalysed by methionyl-tRNA synthetase: metG (CGUA_04195).
L-Methionyl-tRNA + 10-Formyltetrahydrofolate <=> Tetrahydrofolate + N-Formylmethionyl-tRNA (R03940, EC 2.1.2.9). Catalysed by methionyl-tRNA formyltransferase: fmt (CGUA_07020).
L-Phenylalanine => L-Phenylalanyl-tRNA(Phe). ATP + L-Phenylalanine + tRNA(Phe) <=> AMP + Diphosphate + L-Phenylalanyl-tRNA(Phe) (R03660, EC 6.1.1.20). Catalysed by phenylalanyl-tRNA synthetase alpha chain: pheS (CGUA_06235); phenylalanyl-tRNA synthetase beta chain: pheT (CGUA_06240).
L-Proline => L-Prolyl-tRNA(Pro). ATP + L-Proline + tRNA(Pro) <=> AMP + Diphosphate + L-Prolyl-tRNA(Pro) (R03661, EC 6.1.1.15). Catalysed by prolyl-tRNA synthetase: proS (CGUA_07860).
L-Serine => L-Seryl-tRNA(Ser). ATP + L-Serine + tRNA(Ser) <=> AMP + Diphosphate + L-Seryl-tRNA(Ser) (R03662, EC 6.1.1.11). Catalysed by seryl-tRNA synthetase: serS (CGUA_12465).
L-Threonine => L-Threonyl-tRNA(Thr). ATP + L-Threonine + tRNA(Thr) <=> AMP + Diphosphate + L-Threonyl-tRNA(Thr) (R03663, EC 6.1.1.3). Catalysed by threonyl-tRNA synthetase: thrZ (CGUA_07345).
L-Tryptophan => L-Tryptophanyl-tRNA(Trp). ATP + L-Tryptophan + tRNA(Trp) <=> AMP + Diphosphate + L-Tryptophanyl-tRNA(Trp) (R03664, EC 6.1.1.2). Catalysed by tryptophanyl-tRNA synthetase: trpS (CGUA_03065).
L-Valine => L-Valyl-tRNA(Val). ATP + L-Valine + tRNA(Val) <=> AMP + Diphosphate + L-Valyl-tRNA(Val) (R03665, EC 6.1.1.9). Catalysed by valyl-tRNA synthetase: valS (CGUA_10270).
L-Aspartate => L-Aspartyl-tRNA(Asp). tRNA(Asp) + L-Aspartate + ATP <=> L-Aspartyl-tRNA(Asp) + Diphosphate + AMP (R05577, EC 6.1.1.12). Catalysed by aspartyl-tRNA synthetase: aspS (CGUA_07185).
L-Glutamate => L-Glutamyl-tRNA(Glu). tRNA(Glu) + L-Glutamate + ATP <=> L-Glutamyl-tRNA(Glu) + Diphosphate + AMP (R05578, EC 6.1.1.17). Catalysed by glutamyl-tRNA synthetase: gltX1 (CGUA_00910), gltX2 (CGUA_05920).
L-Serine => L-Seryl-tRNA(Sec). ATP + L-Serine + tRNA(Sec) <=> AMP + Diphosphate + L-Seryl-tRNA(Sec) (R08218, EC 6.1.1.11). Catalysed by seryl-tRNA synthetase: serS.
L-Seryl-tRNA(Sec) => L-Selenocysteinyl-tRNA(Sec). L-Seryl-tRNA(Sec) + Selenophosphoric acid <=> L-Selenocysteinyl-tRNA(Sec) + Orthophosphate (R08219, EC 2.9.1.1). Catalysed by L-seryl-tRNA(Ser) seleniumtransferase: selA (CGUA_04885).

Other genes on the map:
CGUA_00115: tRNA-Ala [K14218]
CGUA_04140: tRNA-Ala [K14218]
CGUA_11010: tRNA-Ala [K14218]
CGUA_11015: tRNA-Ala [K14218]
CGUA_00830: tRNA-Arg [K14219]
CGUA_00855: tRNA-Arg [K14219]
CGUA_03910: tRNA-Arg [K14219]
CGUA_05310: tRNA-Arg [K14219]
CGUA_10690: tRNA-Arg [K14219]
CGUA_09715: tRNA-Asn [K14220]
CGUA_11120: tRNA-Asp [K14221]
CGUA_11125: tRNA-Asp [K14221]
CGUA_07375: tRNA-Cys [K14222]
CGUA_04450: tRNA-Gln [K14223]
CGUA_05925: tRNA-Gln [K14223]
CGUA_05940: tRNA-Gln [K14223]
CGUA_05930: tRNA-Glu [K14224]
CGUA_05945: tRNA-Glu [K14224]
CGUA_05950: tRNA-Glu [K14224]
CGUA_05965: tRNA-Glu [K14224]
CGUA_11130: tRNA-Glu [K14224]
CGUA_07365: tRNA-Gly [K14225]
CGUA_07380: tRNA-Gly [K14225]
CGUA_07390: tRNA-Gly [K14225]
CGUA_10575: tRNA-Gly [K14225]
CGUA_12220: tRNA-Gly [K14225]
CGUA_10750: tRNA-His [K14226]
CGUA_00110: tRNA-Ile [K14227]
CGUA_00210: tRNA-Ser [K14228]
CGUA_04500: tRNA-Leu [K14228]
CGUA_06115: tRNA-Leu [K14228]
CGUA_06760: tRNA-Leu [K14228]
CGUA_10835: tRNA-Leu [K14228]
CGUA_10760: tRNA-Lys [K14229]
CGUA_10765: tRNA-Lys [K14229]
CGUA_11145: tRNA-Lys [K14229]
CGUA_02260: tRNA-Met [K14230]
CGUA_03565: tRNA-Met [K14230]
CGUA_09525: tRNA-Met [K14230]
CGUA_11115: tRNA-Phe [K14231]
CGUA_01070: tRNA-Pro [K14232]
CGUA_06460: tRNA-Pro [K14232]
CGUA_10570: tRNA-Pro [K14232]
CGUA_00785: tRNA-Ser [K14233]
CGUA_00825: tRNA-Ser [K14233]
CGUA_00890: tRNA-Ser [K14233]
CGUA_00915: tRNA-Ser [K14233]
CGUA_01245: tRNA-Thr [K14234]
CGUA_02255: tRNA-Thr [K14234]
CGUA_11360: tRNA-Thr [K14234]
CGUA_02265: tRNA-Trp [K14235]
CGUA_02250: tRNA-Tyr [K14236]
CGUA_07370: tRNA-Val [K14237]
CGUA_07385: tRNA-Val [K14237]
CGUA_07395: tRNA-Val [K14237]
CGUA_09150: tRNA-Val [K14237]
CGUA_04880: tRNA-Sec [K14238]

Name of this pathway: Aminoacyl-tRNA biosynthesis - Corynebacterium guangdongense
KEGG pathway cgf00970
Class: Genetic Information Processing > Translation
